One carbon pool by folate in Gloeothece verrucosa PCC 7822
Subsystem of KBase model GCF_000147335.1, a genome-scale metabolic model of Gloeothece verrucosa PCC 7822. It holds 7 reactions and 4 genes.
The model file names no subsystems; reactions are grouped by the subsystem or pathway that their identifiers have in BiGG, VMH, KEGG or MetaCyc, so a group may be only a fragment of its pathway.

reaction | equation | compartment | EC | gene rule | PMID
5-methyltetrahydrofolate:NADP+ oxidoreductase | NADP + 5-Methyltetrahydrofolate ⇌ NADPH + H+ + 5-10-Methylenetetrahydrofolate | cytosol | 1.5.1.20 | CYAN7822_RS17495 | -
5,10-methylenetetrahydrofolate:NADP+ oxidoreductase | NADP + 5-10-Methylenetetrahydrofolate ⇌ NADPH + 5-10-Methenyltetrahydrofolate | cytosol | 1.5.1.5 | CYAN7822_RS08425 | -
5,10-Methenyltetrahydrofolate 5-hydrolase(decyclizing) | H2O + 5-10-Methenyltetrahydrofolate ⇌ H+ + 10-Formyltetrahydrofolate | cytosol | 3.5.4.9 | CYAN7822_RS08425 | -
5-methyltetrahydrofolate:NAD+ oxidoreductase | NAD + 5-Methyltetrahydrofolate ⇌ NADH + H+ + 5-10-Methylenetetrahydrofolate | cytosol | 1.5.1.20 | CYAN7822_RS17495 | -
5-Formyltetrahydrofolate cyclo-ligase (ADP-forming) | ATP + 5-Formyltetrahydrofolate → ADP + Phosphate + 5-10-Methenyltetrahydrofolate | cytosol | 6.3.3.2 | CYAN7822_RS11400 | -
5,6,7,8-Tetrahydrofolate:NADP+ oxidoreductase | NADP + Tetrahydrofolate ⇌ NADPH + H+ + Dihydrofolate | cytosol | 1.5.1.3 | CYAN7822_RS01060 | -
Dihydrofolate:NADP+ oxidoreductase | NADP + Dihydrofolate ⇌ NADPH + H+ + Folate | cytosol | 1.5.1.3 | CYAN7822_RS01060 | -

Genes: CYAN7822_RS17495, CYAN7822_RS08425, CYAN7822_RS11400, CYAN7822_RS01060